1-deoxy-D-xylulose 5-phosphate biosynthesis in Tropicibacter naphthalenivorans

Class: Metabolic intermediate biosynthesis. Proteins placed by automatic annotation (unreviewed entries).

Sub-pathway: 1-deoxy-D-xylulose 5-phosphate from D-glyceraldehyde 3-phosphate and pyruvate
Step 1 of 1: 1-deoxy-D-xylulose-5-phosphate synthase (EC 2.2.1.7). Genes: dxs_2 (TRN7648_01766, A0A0P1G8Z4)
  D-glyceraldehyde 3-phosphate + pyruvate + H(+) = 1-deoxy-D-xylulose 5-phosphate + CO2 [RHEA:12605]
